Protein lipoylation via exogenous pathway in Thermococcus radiotolerans

Class: Protein modification. Proteins placed by automatic annotation (unreviewed entries).

Sub-pathway: protein N(6)-(lipoyl)lysine from lipoate
Step 1 of 2: lipoate--protein ligase (EC 6.3.1.20). Genes: A3L10_03315 (A0A2Z2MXS9)
  L-lysyl-[lipoyl-carrier protein] + (R)-lipoate + ATP = N(6)-[(R)-lipoyl]-L-lysyl-[lipoyl-carrier protein] + AMP + diphosphate + H(+) [RHEA:49288]
